Pathway: Virion - Flavivirus and Alphavirus - Dromaius novaehollandiae (emu)
KEGG pathway dne03264
Organism: Dromaius novaehollandiae (emu) (Eukaryotes > Animals > Birds > Palaeognathae)
Genes are placed on KEGG's reference pathway by orthology. The organism may not use every step.
Class: Genetic Information Processing > Information processing in viruses

[Genes]
  TYRO3 (112980671): tyrosine-protein kinase receptor TYRO3 isoform X1 [K05116; EC 2.7.10.1]
  112992095: hepatic lectin-like isoform X1 [K06563]
  PHB1 (112987175): prohibitin 1 [K17080]
  HAVCR2 (112994377): hepatitis A virus cellular receptor 2 isoform X1 [K20413]
  MXRA8 (112983476): matrix remodeling-associated protein 8 isoform X1 [K24402]
